L-tryptophan degradation via kynurenine pathway in Lophium mytilinum

Class: Amino-acid degradation. Proteins placed by automatic annotation (unreviewed entries).

Sub-pathway: L-kynurenine from L-tryptophan
Step 2 of 2: arylformamidase (EC 3.5.1.9). Genes: BU16DRAFT_460607 (A0A6A6QWF3)
  N-formyl-L-kynurenine + H2O = L-kynurenine + formate + H(+) [RHEA:13009]
